Gut microbiome atlas model msp_0496: Terpenoid backbone biosynthesis
Organism: unclassified Lachnospiraceae (metagenomic species pangenome msp_0496)
16 reactions.
The model file names no subsystems; reactions are grouped by the subsystem or pathway that their identifiers have in BiGG, VMH, KEGG or MetaCyc, so a group may be only a fragment of its pathway.

1. (R)-Mevalonate:NAD+ oxidoreductase (CoA-acetylating) (rxn01500), EC 1.1.1.88
   2 NAD + CoA + Mevalonic acid <-> 2 NADH + 2 H+ + HMG-CoA  (cytosol)

2. ATP:(R)-5-phosphomevalonate phosphotransferase (rxn02322), EC 2.7.4.2
   ATP + 5-phosphomevalonate <-> ADP + 5-diphosphomevalonate  (cytosol)

3. ATP:(R)-5-diphosphomevalonate carboxy-lyase (dehydrating) (rxn00829), EC 4.1.1.33
   ATP + 5-diphosphomevalonate -> ADP + Phosphate + CO2 + Isopentenyldiphosphate  (cytosol)

4. Isopentenyl-diphosphate delta3-delta2-isomerase (rxn00830), EC 5.3.3.2
   Isopentenyldiphosphate <-> DMAPP  (cytosol)

5. Dimethylallyl-diphosphate:isopentenyl-diphosphate (rxn01213), EC 2.5.1.1, 2.5.1.10, 2.5.1.29
   Isopentenyldiphosphate + DMAPP -> PPi + Geranyldiphosphate  (cytosol)

6. Geranyl-diphosphate:isopentenyl-diphosphate geranyltrans-transferase (rxn01466), EC 2.5.1.1, 2.5.1.10, 2.5.1.29
   Isopentenyldiphosphate + Geranyldiphosphate -> PPi + Farnesyldiphosphate  (cytosol)

7. trans,trans-Farnesyl-diphosphate:isopentenyl-diphosphate (rxn01486), EC 2.5.1.29
   Isopentenyldiphosphate + Farnesyldiphosphate -> PPi + Geranylgeranyl diphosphate  (cytosol)

8. Hexaprenyl-pyrophosphate-synthase (rxn13477), EC 2.5.1.83
   3 Isopentenyldiphosphate + Farnesyldiphosphate -> 3 PPi + all-trans-Hexaprenyl diphosphate  (cytosol)

9. di-trans,poly-cis-Decaprenyl-diphosphate:isopentenyl-diphosphate (rxn04308), EC 2.5.1.31
   7 Isopentenyldiphosphate + trans,trans,cis-Geranylgeranyl diphosphate -> 7 PPi + Bactoprenyl diphosphate  (cytosol)

10. CTP: 2-C-Methyl-D-erythritol 4-phosphate cytidylyltransferase (rxn03907), EC 2.7.7.60
   CTP + 2-C-methyl-D-erythritol4-phosphate <-> PPi + 4--cytidine5-diphospho-2-C-methyl-D-erythritol  (cytosol)

11. ATP: 4-(Cytidine 5'-diphospho)-2-C-methyl-D-erythritol (rxn03908), EC 2.7.1.148
   ATP + 4--cytidine5-diphospho-2-C-methyl-D-erythritol <-> ADP + 2-phospho-4--cytidine5-diphospho-2-C-methyl-D-erythritol  (cytosol)

12. 2-Phospho-4-(cytidine 5'-diphospho)-2-C-methyl-D-erythritol (rxn03910), EC 4.6.1.12
   CMP + 2-C-methyl-D-erythritol2-4-cyclodiphosphate -> 2-phospho-4--cytidine5-diphospho-2-C-methyl-D-erythritol  (cytosol)

13. 1-Deoxy-D-xylulose-5-phosphate isomeroreductase (rxn03958), EC 1.1.1.267
   NADP + 2-C-methyl-D-erythritol4-phosphate <-> NADPH + H+ + 1-deoxy-D-xylulose5-phosphate  (cytosol)

14. (E)-4-hydroxy-3-methylbut-2-en-1-yl-diphosphate:oxidized ferredoxinoxidoreductase (hydrating) (rxn14070), EC 1.17.7.1
   2-C-methyl-D-erythritol2-4-cyclodiphosphate + 2 Reducedferredoxin <-> H2O + 1-Hydroxy-2-methyl-2-butenyl 4-diphosphate + 2 Oxidizedferredoxin  (cytosol)

15. isopentenyl-diphosphate:NAD(P)+ oxidoreductase (rxn04113), EC 1.17.1.2
   NADPH + H+ + 1-Hydroxy-2-methyl-2-butenyl 4-diphosphate -> H2O + NADP + Isopentenyldiphosphate  (cytosol)

16. 1-hydroxy-2-methyl-2-(E)-butenyl 4-diphosphate reductase (dmpp) (rxn08352), EC 1.17.1.2
   NADH + H+ + 1-Hydroxy-2-methyl-2-butenyl 4-diphosphate -> H2O + NAD + DMAPP  (cytosol)